A KEGG organism pathway
Organism: Meriones unguiculatus (Mongolian gerbil) (Eukaryotes > Animals > Mammals > Rodents)
Projected from a reference pathway through KEGG orthologs, so not all of it need apply to this organism.

[Reaction sequence 1]
1) [Protein]-L-serine + UDP-N-acetyl-D-galactosamine => Tn antigen. UDP-N-acetyl-D-galactosamine + [Protein]-L-serine <=> UDP + Tn antigen (R05907, EC 2.4.1.41). Catalysed by polypeptide N-acetylgalactosaminyltransferase: Galnt3 (110540278), Galnt18 (110541081), Galnt11 (110542071), Galnt8 (110545549), Galnt16 (110546603), Galnt5 (110549851), Galnt12 (110551135), Galnt15 (110551261), Galnt10 (110551754), Galnt4 (110552123), Galnt9 (110553171), Galnt14 (110553671), Galnt7 (110555077), Galntl6 (110555079), Galnt1 (110555792), Galnt2 (110556369), Galnt17 (110560858), Galnt6 (110562118), Galnt13 (110562898).
2) Tn antigen => Thomsen-Friedenreich antigen. UDP-D-galactose + Tn antigen <=> UDP + Thomsen-Friedenreich antigen (R05908, EC 2.4.1.122). Catalysed by glycoprotein-N-acetylgalactosamine 3-beta-galactosyltransferase: C1galt1 (110554784); C1GALT1-specific chaperone 1: 110540456, C1galt1c1 (110542264).
3) Thomsen-Friedenreich antigen => (Gal)1 (GalNAc)1 (GlcNAc)1 (Ser/Thr)1. UDP-N-acetyl-D-glucosamine + Thomsen-Friedenreich antigen <=> UDP + G00025 (R05912, EC 2.4.1.102). Catalysed by beta-1,3-galactosyl-O-glycosyl-glycoprotein beta-1,6-N-acetylglucosaminyltransferase: Gcnt1 (110557756); N-acetylglucosaminyltransferase 3, mucin type: Gcnt3 (110547096); beta-1,6-N-acetylglucosaminyltransferase 4: Gcnt4 (110564109).
4) From the product of step 1: Tn antigen => (GalNAc)1 (GlcNAc)1 (Ser/Thr)1. UDP-N-acetyl-D-glucosamine + Tn antigen <=> UDP + G00028 (R05909, EC 2.4.1.147). Catalysed by acetylgalactosaminyl-O-glycosyl-glycoprotein beta-1,3-N-acetylglucosaminyltransferase: B3gnt6 (110547309).
5) (GalNAc)1 (GlcNAc)1 (Ser/Thr)1 => (GalNAc)1 (GlcNAc)2 (Ser/Thr)1. UDP-N-acetyl-D-glucosamine + G00028 <=> UDP + G00029 (R05915, EC 2.4.1.148). Catalysed by N-acetylglucosaminyltransferase 3, mucin type: Gcnt3.
6) From the product of step 1: Tn antigen => (GalNAc)1 (GlcNAc)1 (Ser/Thr)1. UDP-N-acetyl-D-glucosamine + Tn antigen <=> UDP + G00031 (R05910, EC 2.4.1.102). Catalysed by beta-1,3-galactosyl-O-glycosyl-glycoprotein beta-1,6-N-acetylglucosaminyltransferase: Gcnt1.

[Further reactions]
Thomsen-Friedenreich antigen => Sialyl T antigen. CMP-N-acetylneuraminate + Thomsen-Friedenreich antigen <=> CMP + Sialyl T antigen (R05913, EC 2.4.3.4). Catalysed by beta-galactoside alpha-2,3-sialyltransferase (sialyltransferase 4A): St3gal1 (110563938); beta-galactoside alpha-2,3-sialyltransferase (sialyltransferase 4B): St3gal2 (110546022).
Sialyl T antigen => (Gal)1 (GalNAc)1 (Neu5Ac)2 (Ser/Thr)1. CMP-N-acetylneuraminate + Sialyl T antigen <=> CMP + G00027 (R05914, EC 2.4.3.3, 2.4.3.7). Catalysed by N-acetylgalactosaminide alpha-2,6-sialyltransferase (sialyltransferase 7C): St6galnac3 (110552864); N-acetylgalactosaminide alpha-2,6-sialyltransferase (sialyltransferase 7D): St6galnac4 (110562585); alpha-N-acetylgalactosaminide alpha-2,6-sialyltransferase (sialyltransferase 7B): St6galnac2 (110566010).
Thomsen-Friedenreich antigen => (Gal)1 (GalNAc)1 (Neu5Ac)1 (Ser/Thr)1. CMP-N-acetylneuraminate + Thomsen-Friedenreich antigen <=> CMP + G10794 (R12704, EC 2.4.3.3). Catalysed by alpha-N-acetylgalactosaminide alpha-2,6-sialyltransferase (sialyltransferase 7B): St6galnac2.
Thomsen-Friedenreich antigen => (Gal)1 (GalNAc)1 (GlcNAc)1 (Ser/Thr)1. UDP-N-acetyl-D-glucosamine + Thomsen-Friedenreich antigen <=> UDP + G13153 (R12705). Catalysed by beta-1,3-N-acetylglucosaminyltransferase 3: B3gnt3 (110549208).
(GalNAc)1 (GlcNAc)1 (Ser/Thr)1 => (Gal)1 (GalNAc)1 (GlcNAc)1 (Ser/Thr)1. UDP-D-galactose + G00031 <=> UDP + G00032 (R07628, EC 2.4.1.-). Catalysed by beta-1,4-galactosyltransferase 5: B4galt5 (110548985).

This pathway is Mucin type O-glycan biosynthesis - Meriones unguiculatus (Mongolian gerbil).
KEGG pathway mun00512
Class: Metabolism > Glycan biosynthesis and metabolism

[Modules complete in this genome]
O-glycan biosynthesis, mucin type core (M00056)
